Ligand: grem1b
Organism: Danio rerio

Receptors in cell-cell communication lists:
fgfr1a (Fibroblast growth factor receptor 1-A): listed by ConnectomeDB2025; inferred from the human pair; PMID 35624341
kdr (Vascular endothelial growth factor receptor 2): listed by ConnectomeDB2025; inferred from the human pair; PMID 20660291, 25810250, 27174917, 27894090